Menaquinone biosynthesis in Vicingus serpentipes

Class: Quinol/quinone metabolism. Proteins placed by automatic annotation (unreviewed entries).

Sub-pathway: menaquinol from 1,4-dihydroxy-2-naphthoate
Step 2 of 2: demethylmenaquinone methyltransferase (EC 2.1.1.163). Genes: ubiE (FRY74_04055, A0A5C6RUK4)
  a 2-demethylmenaquinol + S-adenosyl-L-methionine = a menaquinol + S-adenosyl-L-homocysteine + H(+) [RHEA:42640]

Not placed at a step:
Member: futalosine hydrolase (EC 3.2.2.26). Genes: mqnB (FRY74_07975, A0A5C6RUZ7)
  futalosine + H2O = dehypoxanthine futalosine + hypoxanthine [RHEA:25904]
Member: aminodeoxyfutalosine synthase (EC 2.5.1.120). Genes: mqnE (FRY74_00495, A0A5C6RXH3)
  3-[(1-carboxyvinyl)-oxy]benzoate + S-adenosyl-L-methionine + H2O = 6-amino-6-deoxyfutalosine + hydrogencarbonate + L-methionine + H(+) [RHEA:33075]
Member: 5,8-dihydroxy-2-naphthoate synthase (EC 4.1.99.29). Genes: mqnD (FRY74_07850, A0A5C6RSB6)
  cyclic dehypoxanthinylfutalosinate = 1,4-dihydroxy-6-naphthoate + dihydroxyacetone [RHEA:33087]
Member: chorismate dehydratase (EC 4.2.1.151). Genes: mqnA (FRY74_07660, A0A5C6RUU9)
  chorismate = 3-[(1-carboxyvinyl)-oxy]benzoate + H2O [RHEA:40051]
